MapMan bin: Protein homeostasis > proteolysis > serine-type peptidase activities > mitochondrion Clp-type protease complex
Species: Marchantia polymorpha
Database: MapMan bin assignment (MapMan store resource 538)
Identifier: 19.4.2.8
Parent bin: Protein homeostasis > proteolysis > serine-type peptidase activities
Child terms with annotated genes: Protein homeostasis > proteolysis > serine-type peptidase activities > mitochondrion Clp-type protease complex > proteolytic component ClpP2 (1); Protein homeostasis > proteolysis > serine-type peptidase activities > mitochondrion Clp-type protease complex > unfoldase component ClpX (2)

Protein homeostasis > proteolysis > serine-type peptidase activities > mitochondrion Clp-type protease complex > proteolytic component ClpP2 (1):
- mapoly0213s0011

Protein homeostasis > proteolysis > serine-type peptidase activities > mitochondrion Clp-type protease complex > unfoldase component ClpX (2):
mapoly0144s0004 mapoly0002s0296
